Organism: Lotus japonicus
Source: MapMan bin assignment (MapMan store resource 543)

Genes assigned to this bin (2):
- lotjagi1g1v0125300
- lotjagi6g1v0025900

MapMan bin: External stimuli response > salinity > gibberellin-abscisic acid signalling pathways crosstalk > ubiquitin protein ligase (XERICO)
Identifier: 26.6.2.2
Parent bin: External stimuli response > salinity > gibberellin-abscisic acid signalling pathways crosstalk
